Urea cycle in Galemys pyrenaicus

Class: Nitrogen metabolism. Proteins placed by automatic annotation (unreviewed entries).

Sub-pathway: L-citrulline from L-ornithine and carbamoyl phosphate
Step 1 of 1: ornithine carbamoyltransferase (EC 2.1.3.3). Genes: J0S82_001584 (A0A8J5ZW28)
  carbamoyl phosphate + L-ornithine = L-citrulline + phosphate + H(+) [RHEA:19513]

Sub-pathway: (N(omega)-L-arginino)succinate from L-aspartate and L-citrulline
Step 1 of 1: argininosuccinate synthase (EC 6.3.4.5). Genes: J0S82_004371 (A0A8J6DNJ6)
  L-citrulline + L-aspartate + ATP = 2-(N(omega)-L-arginino)succinate + AMP + diphosphate + H(+) [RHEA:10932]

Sub-pathway: L-arginine and fumarate from (N(omega)-L-arginino)succinate
Step 1 of 1: argininosuccinate lyase (EC 4.3.2.1). Genes: J0S82_017406 (A0A8J6DKT8)
  2-(N(omega)-L-arginino)succinate = fumarate + L-arginine [RHEA:24020]

Sub-pathway: L-ornithine and urea from L-arginine
Step 1 of 1: arginase (EC 3.5.3.1). Genes: J0S82_004889 (A0A8J6A527), J0S82_010535 (A0A8J6A554)
  L-arginine + H2O = urea + L-ornithine [RHEA:20569]
